Pathway: Flagellar assembly - Sphingobacterium zhuxiongii
KEGG pathway sphe02040
Organism: Sphingobacterium zhuxiongii (Prokaryotes > Bacteria > Bacteroidota > Sphingobacterium)
Derived from the reference map by orthology, which does not show that the pathway is active here.
Class: Cellular Processes > Cell motility

[Genes]
GFH32_09420: sigma-70 family RNA polymerase sigma factor [K03086]
rpoN (GFH32_11225): RNA polymerase factor sigma-54 [K03092]
